Protoheme biosynthesis in Wallemia hederae

Class: Porphyrin-containing compound metabolism. Proteins placed by automatic annotation (unreviewed entries).

Sub-pathway: protoheme from protoporphyrin-IX
Step 1 of 1: protoporphyrin ferrochelatase (EC 4.98.1.1). Genes: E3P99_01000 (A0A4T0FST5)
  heme b + 2 H(+) = protoporphyrin IX + Fe(2+) [RHEA:22584]
